Fruitfly-GEM: Cholesterol metabolism
Organism: Drosophila melanogaster
31 reactions and 18 genes.

1. C-14 Sterol Reductase, EC 1.3.1.70
   4,4-dimethyl-5alpha-cholesta-8,14,24-trien-3beta-ol + H+ + NADPH -> 14-demethyllanosterol + NADP+  (endoplasmic reticulum)
   Genes: LBR
   Evidence: PMID 11969204, 16784888, 7946524

2. 7-Dehydrocholesterol Reductase, EC 1.3.1.21
   7-dehydrodesmosterol + H+ + NADPH -> desmosterol + NADP+  (endoplasmic reticulum)
   Genes: LBR
   Evidence: PMID 9465114

3. 7-Dehydrocholesterol Reductase, EC 1.3.1.21
   H+ + NADPH + provitamin D3 -> cholesterol + NADP+  (endoplasmic reticulum)
   Genes: LBR
   Evidence: PMID 15670717

4. 3-hydroxy-3-methylglutaryl-CoA synthase (acetoacetyl-CoA), EC 2.3.3.10
   acetoacetyl-CoA + acetyl-CoA + H2O -> CoA + H+ + HMG-CoA  (cytosol)
   Genes: Hmgs
   Evidence: PMID 7913309, 11087424, 11108725, 1358203, 7893153

5. hydroxymethylglutaryl-CoA reductase (Ir), EC 1.1.1.88
   2 H+ + HMG-CoA + 2 NADPH -> (R)-mevalonate + CoA + 2 NADP+  (endoplasmic reticulum)
   Genes: Hmgcr
   Evidence: PMID 2991281

6. hydroxymethylglutaryl-CoA lyase, EC 4.1.3.4
   HMG-CoA -> acetoacetate + acetyl-CoA  (peroxisome)
   Genes: Hmgcl
   Evidence: PMID 11111079

7. acetyl-CoA:acetyl-CoA C-acetyltransferase, EC 2.3.1.9
   acetoacetyl-CoA + CoA <-> 2 acetyl-CoA  (peroxisome)
   Genes: Acat2
   Evidence: PMID 10064897, 10806397, 1121274, 11330060, 15733928, 1679347, 16927236, 17236799, 1735445, 1979337, 3194209, 6131897, 6378901, 7911016, 8241273

8. ATP:(R)-5-diphosphomevalonate carboxy-lyase (adding ATP, EC 4.1.1.33
   (R)-5-diphosphomevalonate + ATP -> ADP + CO2 + isopentenyl-pPP + Pi  (cytosol)
   Genes: Mvd
   Evidence: PMID 8626466, 11108725, 12121718, 12520181, 12736493, 12913254, 14972328, 15467276, 17180682, 9375384

9. Dimethylallyl-diphosphate:isopentenyl-diphosphate dimethylallyltranstransferase, EC 2.5.1.1, 2.5.1.10, 2.5.1.29
   dimethylallyl-PP + isopentenyl-pPP -> geranyl-PP + PPi  (cytosol)
   Genes: qm or Fpps
   Evidence: PMID 10026212, 9741684, 16684881, 11108725, 12121718, 17180682, 7295734, 8119922, 8188698

10. Geranyl-diphosphate:isopentenyl-diphosphate geranyltrans-transferase, EC 2.5.1.1, 2.5.1.10, 2.5.1.29
   geranyl-PP + isopentenyl-pPP -> farnesyl-PP + PPi  (cytosol)
   Genes: qm or Fpps
   Evidence: PMID 10026212, 9741684, 16684881, 11108725, 12121718, 17180682, 7295734, 8119922, 8188698

11. Farnesyltranstransferase, EC 2.5.1.29
   farnesyl-PP + isopentenyl-pPP -> PPi + 2-Trans,6-Trans,10-Trans-Geranylgeranyl Diphosphate  (cytosol)
   Genes: qm
   Evidence: PMID 17477828, 17477829

12. cytochrome P450 (provitamin D3), EC 1.14.15.15
   H+ + NADH + O2 + provitamin D3 -> 27alpha-hydroxy-7-dehydrocholesterol + H2O + NAD+  (cytosol)
   Genes: Cyp12a4 or Cyp12a5 or Cyp12b2 or Cyp12c1 or Cyp12d1-d or Cyp12d1-p
   Evidence: PMID 11254748, 12581873

13. (S)-3-hydroxy-3-methylglutaryl-CoA acetoacetate-lyase (acetyl-CoA-forming), EC 4.1.3.4
   HMG-CoA -> acetoacetate + acetyl-CoA  (mitochondria)
   Genes: Hmgcl
   Evidence: PMID 8440722, 164460

14. 7-Dehydrocholesterol Reductase, EC 1.3.1.21
   7-dehydrodesmosterol + H+ + NADPH <-> desmosterol + NADP+  (nucleus)
   Genes: LBR
   Evidence: PMID 11111101

15. 3-hydroxyacyl-CoA dehydrogenase (desmosterol), EC 1.1.1.35
   desmosterol + H+ + NADPH <-> cholesterol + NADP+  (nucleus)
   Evidence: PMID 11111101

16. Delta14-Sterol Reductase, EC 1.3.1.70
   H+ + NADPH + 4,4-dimethyl-5alpha-cholesta-8,14-dien-3beta-ol <-> 4,4-dimethyl-5alpha-cholesta-8-en-3-beta-ol + NADP+  (endoplasmic reticulum)
   Genes: LBR
   Evidence: PMID 11111101

17. 24,25-dihydrolanosterol to 4,4-Dimethylcholesta-8(9),14-Dien-3Beta-Ol conversion
   3 24,25-dihydrolanosterol + CO2 <-> 2 H2O + 3 4,4-dimethyl-5alpha-cholesta-8,14-dien-3beta-ol + 4 One Carbon Unit  (cytosol)
   Evidence: PMID 11111101

18. lanosterol to 4,4-dimethyl-5alpha-cholesta-8,14,24-trien-3beta-ol conversion
   CO2 + 3 lanosterol -> 3 4,4-dimethyl-5alpha-cholesta-8,14,24-trien-3beta-ol + 2 H2O + 4 One Carbon Unit  (cytosol)
   Evidence: PMID 11111101

19. (R)-Mevalonate:NADP+ oxidoreductase (CoA acylating), EC 1.1.1.34
   2 H+ + HMG-CoA + 2 NADPH -> (R)-mevalonate + CoA + 2 NADP+  (peroxisome)
   Genes: Hmgcr
   Evidence: PMID 10698924, 11108725, 12454262, 3745272, 3883347

20. Mevalonate Kinase (ATP), EC 2.7.1.36
   (R)-mevalonate + ATP -> (R)-5-phosphomevalonate + ADP + H+  (peroxisome)
   Genes: Mvk
   Evidence: PMID 11111079

21. Phosphomevalonate Kinase, EC 2.7.4.2
   (R)-5-phosphomevalonate + ATP -> (R)-5-diphosphomevalonate + ADP  (peroxisome)
   Genes: Pmvk
   Evidence: PMID 11111079

22. Diphosphomevalonate Decarboxylase, EC 4.1.1.33
   (R)-5-diphosphomevalonate + ATP -> ADP + CO2 + isopentenyl-pPP + Pi  (peroxisome)
   Genes: Mvd
   Evidence: PMID 8188698

23. Dimethylallyltranstransferase, EC 2.5.1.1
   dimethylallyl-PP + isopentenyl-pPP -> geranyl-PP + PPi  (peroxisome)
   Genes: Fpps
   Evidence: PMID 8188698

24. Geranyltranstransferase, EC 2.5.1.10
   geranyl-PP + isopentenyl-pPP -> farnesyl-PP + PPi  (peroxisome)
   Genes: Fpps
   Evidence: PMID 8188698

25. Isopentenyl-Diphosphate D-Isomerase, EC 5.3.3.2
   isopentenyl-pPP <-> dimethylallyl-PP  (peroxisome)
   Genes: Idi
   Evidence: PMID 11111079

26. sterol esterase, EC 3.1.1.13
   H2O + 1-Gamma-Linolenoyl-Cholesterol, Cholesterol-Ester (18:3, Delta 6, 9, 12) -> cholesterol + gamma-linolenate + H+  (lysosome)
   Genes: Lip3
   Evidence: PMID 377822

27. Hydrolysis of 1-Linoleoyl-Cholesterol, Cholesterol-Ester (18:2, Delta 9, 12), EC 3.1.1.13
   H2O + 1-Linoleoyl-Cholesterol, Cholesterol-Ester (18:2, Delta 9, 12) -> cholesterol + H+ + linoleate  (lysosome)
   Genes: Lip3
   Evidence: PMID 377822

28. Hydrolysis of 1-Vaccenoyl-Cholesterol, Cholesterol-Ester (18:1, Delta 11), EC 3.1.1.13
   H2O + 1-Vaccenoyl-Cholesterol, Cholesterol-Ester (18:1, Delta 11) -> cholesterol + cis-vaccenic acid + H+  (lysosome)
   Genes: Lip3
   Evidence: PMID 377822

29. sterol esterase (Cholesteryl Arachidonate), EC 3.1.1.13
   H2O + Cholesteryl Arachidonate, Cholesterol-Ester (20:4, Delta 5,8,11,14) -> arachidonate + cholesterol + H+  (lysosome)
   Genes: Lip3
   Evidence: PMID 377822

30. sterol esterase, EC 3.1.1.13
   H2O + Cholesteryl Docosahexanoate, Cholesterol-Ester (22:6, Delta 4,7,10,13,16,19) -> cholesterol + DHA + H+  (lysosome)
   Genes: Lip3
   Evidence: PMID 377822

31. mevalonate lactonisation
   (R)-mevalonate + H+ <-> H2O + Mevalonate-Lactone  (cytosol)
   Evidence: PMID 11522061